Streptomycin biosynthesis - Caldilinea aerophila
KEGG pathway cap00521
Organism: Caldilinea aerophila (Prokaryotes > Bacteria > Chloroflexota > Caldilinea)
Genes are placed on KEGG's reference pathway by orthology. The organism may not use every step.
Class: Metabolism > Biosynthesis of other secondary metabolites

Streptomycin is an aminocyclitol-aminoglycoside antibiotic produced by Streptomyces griseus. Streptomycin consists of aminocyclitol (streptidine), 6-deoxyhexose (streptose), and N-methyl-L-glucosamine moieties, which are formed by independent biosynthetic pathways. All of the moieties are derived from D-glucose. The streptidine moiety is synthesized via myo-inositol, which is then oxidized at C-1 and transaminated to give scyllo-inosamine. After phosphorylation, the compound is transamidinated by arginine. The same procedure is repeated at the C-3 position. The streptose moiety is made from D-glucose via a dTDP-glucose pathway. The exact biosynthetic route for the N-methyl-L-glucosamine moiety is unknown, though the biosynthetic gene cluster have been proposed.

## dTDP-L-Rha biosynthesis, Glc-1P => dTDP-L-Rha (module M00793, complete in this genome)
1. D-Glucose 1-phosphate => dTDP-glucose. dTTP + D-Glucose 1-phosphate <=> Diphosphate + dTDP-glucose (R02328, EC 2.7.7.24). Catalysed by glucose-1-phosphate thymidylyltransferase: rfbA (CLDAP_01250).
2. dTDP-glucose => dTDP-4-oxo-6-deoxy-D-glucose. dTDP-glucose <=> dTDP-4-oxo-6-deoxy-D-glucose + H2O (R06513, EC 4.2.1.46). Catalysed by dTDP-glucose 4,6-dehydratase: rmlB (CLDAP_01270), CLDAP_15490.
3. dTDP-4-oxo-6-deoxy-D-glucose <=> dTDP-4-dehydro-beta-L-rhamnose (R06514, EC 5.1.3.13). Catalysed by dTDP-4-dehydrorhamnose 3,5-epimerase: rfbC (CLDAP_37690).
4. dTDP-4-dehydro-beta-L-rhamnose => dTDP-L-rhamnose. dTDP-L-rhamnose + NADP+ <=> dTDP-4-dehydro-beta-L-rhamnose + NADPH + H+ (R02777, EC 1.1.1.133). Catalysed by dTDP-4-dehydrorhamnose reductase: rfbD (CLDAP_13100).

## Further reactions
- D-Glucose 1-phosphate <=> D-Glucose 6-phosphate (R08639, EC 5.4.2.2). Catalysed by phosphoglucomutase: pgm (CLDAP_00370).
- D-Glucose 6-phosphate <=> 1D-myo-Inositol 3-phosphate (R07324, EC 5.5.1.4). Catalysed by myo-inositol-1-phosphate synthase: CLDAP_25870.
- 1D-myo-Inositol 3-phosphate => myo-Inositol. 1D-myo-Inositol 3-phosphate + H2O <=> myo-Inositol + Orthophosphate (R01187, EC 3.1.3.25). Catalysed by myo-inositol-1(or 4)-monophosphatase: suhB (CLDAP_30190), suhB (CLDAP_39330), suhB (CLDAP_27160).
- myo-Inositol => 2,4,6/3,5-Pentahydroxycyclohexanone. myo-Inositol + NAD+ <=> 2,4,6/3,5-Pentahydroxycyclohexanone + NADH + H+ (R01183, EC 1.1.1.18). Catalysed by myo-inositol 2-dehydrogenase / D-chiro-inositol 1-dehydrogenase: iolG (CLDAP_26020), iolG (CLDAP_26130), iolG (CLDAP_26150), CLDAP_34590.
- D-Glucose => D-Glucose 6-phosphate. ATP + D-Glucose <=> ADP + D-Glucose 6-phosphate (R00299, EC 2.7.1.2). Catalysed by glucokinase: glk (CLDAP_04910); glucokinase: CLDAP_35960, CLDAP_29740.

## Modules complete in this genome
- dTDP-L-Rha biosynthesis, Glc-1P => dTDP-L-Rha (M00793)
